ubiquinol-8 biosynthesis (eukaryotic) in Chrysoparadoxa australica
Subsystem of phaeogem Chrysoparadoxa australica, a genome-scale metabolic model of Chrysoparadoxa australica. It holds 3 reactions and 8 genes.

1. 2-octaprenyl-6-methoxyphenol hydroxylase (2-OCTAPRENYL-6-METHOXYPHENOL-HYDROX-RXN)
   2-methoxy-6-(all-trans-octaprenyl)phenol + dioxygen + NADPH + H+ -> 2-methoxy-6-all trans-octaprenyl-1,4-benzoquinol + H2O + NADP+  (cytosol)
   Genes: (C_australica_Contig_17016_1_1) or (C_australica_Contig_14056_1_1)

2. 2-Octaprenyl-6-methoxy-benzoquinol methylase (2-OCTAPRENYL-METHOXY-BENZOQ-METH-RXN)
   S-adenosyl-L-methionine + 2-methoxy-6-all trans-octaprenyl-1,4-benzoquinol -> H+ + S-adenosyl-L-homocysteine + 6-methoxy-3-methyl-2-all-trans-octaprenyl-1,4-benzoquinol  (cytosol)
   Genes: (C_australica_Contig_88_12_1) or (C_australica_Contig_18731_1_1 and C_australica_Contig_12729_1_1 and C_australica_Contig_88_12_1) or (C_australica_Contig_18731_1_1 and C_australica_Contig_12729_1_1)

3. Hydroxybenzoate octaprenyltransferase (4OHBENZOATE-OCTAPRENYLTRANSFER-RXN)
   all-trans-octaprenyl diphosphate + 4-Hydroxybenzoate -> 4-hydroxy-3-octaprenylbenzoate + diphosphate  (cytosol)
   Genes: (C_australica_Contig_2133_2_1) or (C_australica_Contig_269_13_2) or (C_australica_Contig_21208_1_1)

Genes: C_australica_Contig_17016_1_1, C_australica_Contig_14056_1_1, C_australica_Contig_88_12_1, C_australica_Contig_18731_1_1, C_australica_Contig_12729_1_1, C_australica_Contig_2133_2_1, C_australica_Contig_269_13_2, C_australica_Contig_21208_1_1